Selenocompound metabolism - Nocardioides faecalis
KEGG pathway nfc00450
Organism: Nocardioides faecalis (Prokaryotes > Bacteria > Actinomycetota > Nocardioides)
Genes are placed on KEGG's reference pathway by orthology. The organism may not use every step.
Class: Metabolism > Metabolism of other amino acids

## Reactions
* L-Selenocysteine => L-Alanine + Hydrogen selenide. L-Selenocysteine + Reduced acceptor <=> Hydrogen selenide + L-Alanine + Acceptor (R03599, EC 4.4.1.16). Catalysed by cysteine desulfurase / selenocysteine lyase: KG111_08830.
* Selenate => Adenylyl selenate. ATP + Selenate <=> Diphosphate + Adenylyl selenate (R04929, EC 2.7.7.4). Catalysed by sulfate adenylyltransferase subunit 1: KG111_15595; sulfate adenylyltransferase subunit 2: cysD (KG111_15590).
* L-Selenocysteine => L-Selenocystathionine. O-Phosphorylhomoserine + L-Selenocysteine <=> L-Selenocystathionine + Orthophosphate (R04944, EC 2.5.1.48). Catalysed by cystathionine gamma-synthase: KG111_05160, KG111_13775.
* Selenohomocysteine => L-Selenomethionine. Selenohomocysteine + 5-Methyltetrahydropteroyltri-L-glutamate <=> L-Selenomethionine + Tetrahydropteroyltri-L-glutamate (R09365, EC 2.1.1.13). Catalysed by 5-methyltetrahydrofolate--homocysteine methyltransferase: metH (KG111_09200).
* L-Selenomethionine => Selenomethionyl-tRNA(Met). ATP + L-Selenomethionine + tRNA(Met) <=> AMP + Diphosphate + Selenomethionyl-tRNA(Met) (R04773, EC 6.1.1.10). Catalysed by methionyl-tRNA synthetase: KG111_12850.
* L-Selenocysteine => L-Selenocystathionine. O-Succinyl-L-homoserine + L-Selenocysteine <=> L-Selenocystathionine + Succinate (R04946, EC 2.5.1.48). Catalysed by cystathionine gamma-synthase: KG111_05160, KG111_13775.
* Selenite => Hydrogen selenide. Hydrogen selenide + 3 NADP+ + 3 H2O <=> Selenite + 3 NADPH + 5 H+ (R03596, EC 1.8.1.9). Catalysed by thioredoxin reductase (NADPH): trxA (KG111_17635), trxB (KG111_18055).
* Methylselenic acid => Methaneselenol. 2 NADPH + 2 H+ + Methylselenic acid <=> 2 NADP+ + 2 H2O + Methaneselenol (R09372, EC 1.8.1.9). Catalysed by thioredoxin reductase (NADPH): trxA, trxB.
